Glutathione metabolism in Salinisphaera orenii subsp. orenii MK-B5

Class: Sulfur metabolism. Proteins placed by automatic annotation (unreviewed entries).

Member: glutathione gamma-glutamate hydrolase (EC 3.4.19.13); gamma-glutamyltransferase (EC 2.3.2.2). Genes: SAOR_01890 (A0A423PW82)
  glutathione + H2O = L-cysteinylglycine + L-glutamate [RHEA:28807]
  an N-terminal (5-L-glutamyl)-[peptide] + an alpha-amino acid = 5-L-glutamyl amino acid + an N-terminal L-alpha-aminoacyl-[peptide] [RHEA:23904]
  an S-substituted glutathione + H2O = an S-substituted L-cysteinylglycine + L-glutamate [RHEA:59468]
